A KEGG organism pathway
Organism: Alistipes dispar (Prokaryotes > Bacteria > Bacteroidota > Alistipes)
Projected from a reference pathway through KEGG orthologs, so not all of it need apply to this organism.

Reaction sequence 1:
1) Octanoyl-[acp] => [Lipoyl-carrier protein E2]-N6-octanoyl-L-lysine. Octanoyl-[acp] + Lipoyl-carrier protein E2 <=> [Lipoyl-carrier protein E2]-N6-octanoyl-L-lysine + Acyl-carrier protein (R12427, EC 2.3.1.181). Catalysed by lipoyl(octanoyl) transferase: A5CPEGH6_12280.
2) [Lipoyl-carrier protein E2]-N6-octanoyl-L-lysine => Enzyme N6-(dihydrolipoyl)lysine. [Lipoyl-carrier protein E2]-N6-octanoyl-L-lysine + [Fe-S] cluster scaffold protein carrying a [4Fe-4S]2+ cluster + 2 S-Adenosyl-L-methionine + 2 Reduced [2Fe-2S] ferredoxin + 8 H+ <=> Enzyme N6-(dihydrolipoyl)lysine + [Fe-S] cluster scaffold protein + 2 Hydrogen sulfide + 4 Fe2+ + 2 L-Methionine + 2 5'-Deoxyadenosine + 2 Oxidized [2Fe-2S] ferredoxin (R12423, EC 2.8.1.8). Catalysed by lipoyl synthase: lipA (A5CPEGH6_12290).
3) From the substrate of step 1: Octanoyl-[acp] => [Glycine cleavage system H]-N6-octanoyl-L-lysine. Octanoyl-[acp] + Glycine cleavage system H <=> [Glycine cleavage system H]-N6-octanoyl-L-lysine + Acyl-carrier protein (R12428, EC 2.3.1.181). Catalysed by lipoyl(octanoyl) transferase: A5CPEGH6_12280.
4) [Glycine cleavage system H]-N6-octanoyl-L-lysine => Dihydrolipoylprotein. [Glycine cleavage system H]-N6-octanoyl-L-lysine + [Fe-S] cluster scaffold protein carrying a [4Fe-4S]2+ cluster + 2 S-Adenosyl-L-methionine + 2 Reduced [2Fe-2S] ferredoxin + 8 H+ <=> Dihydrolipoylprotein + [Fe-S] cluster scaffold protein + 2 Hydrogen sulfide + 4 Fe2+ + 2 L-Methionine + 2 5'-Deoxyadenosine + 2 Oxidized [2Fe-2S] ferredoxin (R12424, EC 2.8.1.8). Catalysed by lipoyl synthase: lipA.

Reaction sequence 2:
1) Glycine + Lipoylprotein <=> [Protein]-S8-aminomethyldihydrolipoyllysine + CO2 (R03425, EC 1.4.4.2). Catalysed by glycine cleavage system P protein (glycine dehydrogenase): gcvP (A5CPEGH6_08950).
2) [Protein]-S8-aminomethyldihydrolipoyllysine + Tetrahydrofolate <=> Dihydrolipoylprotein + 5,10-Methylenetetrahydrofolate + Ammonia (R04125, EC 2.1.2.10). Catalysed by glycine cleavage system T protein (aminomethyltransferase): gcvT (A5CPEGH6_08350).
3) Dihydrolipoylprotein <=> Lipoylprotein. Dihydrolipoylprotein + NAD+ <=> Lipoylprotein + NADH + H+ (R03815, EC 1.8.1.4). Catalysed by dihydrolipoyl dehydrogenase: lpdA2 (A5CPEGH6_24030).
4) From the substrate of step 2: Glycine + Tetrahydrofolate => Ammonia + 5,10-Methylenetetrahydrofolate. Glycine + Tetrahydrofolate + NAD+ <=> 5,10-Methylenetetrahydrofolate + Ammonia + CO2 + NADH + H+ (R01221, EC 1.4.1.27). Catalysed by glycine cleavage system P protein (glycine dehydrogenase): gcvP; dihydrolipoyl dehydrogenase: lpdA2; glycine cleavage system T protein (aminomethyltransferase): gcvT; glycine cleavage system H protein: gcvH (A5CPEGH6_16100).

Further reactions:
Enzyme N6-(dihydrolipoyl)lysine <=> Enzyme N6-(lipoyl)lysine. Enzyme N6-(dihydrolipoyl)lysine + NAD+ <=> Enzyme N6-(lipoyl)lysine + NADH + H+ (R07618, EC 1.8.1.4). Catalysed by dihydrolipoyl dehydrogenase: lpdA2.

This pathway is Lipoic acid metabolism - Alistipes dispar.
KEGG pathway ada00785
Class: Metabolism > Metabolism of cofactors and vitamins

Modules complete in this genome:
Glycine cleavage system (M00621)
Pyruvate oxidation, pyruvate => acetyl-CoA (M00307)
Lipoic acid biosynthesis, plants and bacteria, octanoyl-ACP => dihydrolipoyl-E2/H (M00881)
